Organism: Megasphaera stantonii. Proteins placed by automatic annotation (unreviewed entries).

Member: glucuronate isomerase (EC 5.3.1.12). Genes: uxaC (DKB62_08140, A0A346B093)
  D-glucuronate = D-fructuronate [RHEA:13049]
  aldehydo-D-galacturonate = keto-D-tagaturonate [RHEA:27702]
Member: mannonate dehydratase (EC 4.2.1.8). Genes: uxuA (DKB62_07105, A0A346B2P9)
  D-mannonate = 2-dehydro-3-deoxy-D-gluconate + H2O [RHEA:20097]

Pathway: pentose and glucuronate interconversion (carbohydrate metabolism) in Megasphaera stantonii.
